Scf00314.g15289 targets
Utricularia gibba, PlantRegMap

Method: promoter scan with the factor's binding motif, no further support

Genes with the motif in their promoter (885):
Scf00466.g18141, Scf00030.g3835, Scf00048.g5311, Scf00467.g18158, Scf00240.g13544, Scf00021.g2899, Scf00495.g18612, Scf00268.g14219, Scf00025.g3336, Scf00087.g7780, Scf01546.g25035, Scf00078.g7252, Scf00750.g21405, Scf00532.g19095, Scf00038.g4489, Scf00288.g14720, Scf00652.g20481, Scf00051.g5519, Scf00045.g5066, Scf00156.g10854, Scf00148.g10538, Scf01071.g23577, Scf01215.g24193, Scf02104.g25650, Scf00014.g2122,
Scf01024.g23318, Scf00107.g8800, Scf00001.g107, Scf00058.g6049, Scf00067.g6629, Scf00691.g20858, Scf00102.g8569, Scf00116.g9261, Scf00167.g11300, Scf00041.g4786, Scf01713.g25265, Scf00340.g15829, Scf00121.g9474, Scf00159.g11004, Scf00205.g12495, Scf00633.g20284, Scf01469.g24885, Scf00010.g1642, Scf00198.g12279, Scf00234.g13413, Scf00351.g16069, Scf02383.g25820, Scf00282.g14592, Scf00040.g4699, Scf00078.g7249,
Scf00156.g10866, Scf00127.g9771, Scf00987.g23136, Scf00041.g4779, Scf00025.g3302, Scf00632.g20272, Scf00657.g20546, Scf00215.g12819, Scf00134.g10065, Scf00014.g2069, Scf00288.g14721, Scf00564.g19511, Scf00009.g1549, Scf00004.g818, Scf00536.g19148, Scf00107.g8830, Scf00852.g22264, Scf00665.g20619, Scf00657.g20545, Scf02928.g26065, Scf00083.g7530, Scf00294.g14844, Scf00034.g4190, Scf00494.g18588, Scf00238.g13499,
Scf01206.g24163, Scf00187.g11912, Scf00001.g12, Scf00043.g4917, Scf00009.g1536, Scf00286.g14692, Scf00512.g18852, Scf00308.g15195, Scf00089.g7871, Scf00003.g688, Scf00117.g9296, Scf00349.g16005, Scf00040.g4702, Scf00025.g3332, Scf00448.g17850, Scf01274.g24372, Scf00038.g4492, Scf00059.g6135, Scf01402.g24726, Scf00020.g2848, Scf00127.g9788, Scf00115.g9190, Scf00124.g9654, Scf01319.g24501, Scf00081.g7420,
Scf00148.g10550, Scf01665.g25203, Scf00284.g14639, Scf01049.g23456, Scf00024.g3207, Scf00533.g19112, Scf00698.g20916, Scf00281.g14571, Scf00280.g14524, Scf00657.g20536, Scf00001.g165, Scf00086.g7703, Scf00688.g20816, Scf01230.g24241, Scf00236.g13445, Scf01254.g24310, Scf01177.g24056, Scf00331.g15646, Scf00164.g11210, Scf00031.g3894, Scf01403.g24727, Scf00314.g15273, Scf00221.g13001, Scf00469.g18182, Scf00204.g12476,
Scf00241.g13577, Scf01636.g25165, Scf00011.g1770, Scf00531.g19087, Scf00027.g3515, Scf00268.g14222, Scf00025.g3301, Scf00093.g8097, Scf01019.g23293, Scf00025.g3295, Scf00438.g17669, Scf00015.g2197, Scf01189.g24100, Scf00325.g15504, Scf00001.g366, Scf00003.g587, Scf00029.g3684, Scf00044.g4971, Scf00073.g6944, Scf01165.g24011, Scf01546.g25030, Scf03474.g26225, Scf00236.g13444, Scf00089.g7876, Scf00568.g19557,
Scf00487.g18487, Scf00483.g18404, Scf01265.g24352, Scf00668.g20645, Scf00355.g16139, Scf00062.g6329, Scf00387.g16764, Scf00060.g6187, Scf01551.g25042, Scf00187.g11875, Scf00024.g3206, Scf00417.g17312, Scf00920.g22734, Scf02208.g25714, Scf00062.g6344, Scf00233.g13365, Scf00163.g11174, Scf00016.g2300, Scf00168.g11332, Scf00035.g4250, Scf00399.g16994, Scf00343.g15877, Scf00236.g13447, Scf01127.g23835, Scf00061.g6225,
Scf00118.g9362, Scf00030.g3820, Scf00069.g6726, Scf00766.g21560, Scf00062.g6345, Scf01365.g24632, Scf00043.g4932, Scf00392.g16843, Scf00047.g5247, Scf00003.g696, Scf00277.g14470, Scf00119.g9400, Scf00948.g22888, Scf01953.g25521, Scf00078.g7202, Scf00074.g7000, Scf00025.g3284, Scf00577.g19689, Scf00031.g3886, Scf00012.g1915, Scf00318.g15362, Scf00512.g18841, Scf00133.g10007, Scf00002.g542, Scf00227.g13186,
Scf00986.g23123, Scf00008.g1415, Scf00687.g20801, Scf00920.g22733, Scf00094.g8155, Scf00003.g593, Scf00089.g7891, Scf00069.g6754, Scf00495.g18605, Scf00651.g20472, Scf00059.g6128, Scf01773.g25337, Scf00077.g7169, Scf00264.g14124, Scf00647.g20429, Scf00041.g4781, Scf00257.g13967, Scf00047.g5246, Scf00173.g11495, Scf00532.g19094, Scf01127.g23836, Scf00012.g1897, Scf00625.g20195, Scf00530.g19077, Scf00167.g11316,
Scf00180.g11680, Scf01139.g23894, Scf00417.g17313, Scf00126.g9716, Scf00087.g7759, Scf00040.g4691, Scf00050.g5478, Scf00132.g9966, Scf00056.g5946, Scf00027.g3461, Scf01003.g23211, Scf00089.g7875, Scf00196.g12183, Scf02237.g25733, Scf00163.g11171, Scf01016.g23271, Scf00921.g22736, Scf00058.g6011, Scf00027.g3476, Scf00027.g3520, Scf00293.g14826, Scf00088.g7819, Scf00009.g1485, Scf00281.g14565, Scf00105.g8718,
Scf00493.g18575, Scf00012.g1838, Scf00349.g16015, Scf00032.g3984, Scf00761.g21511, Scf00108.g8868, Scf00030.g3780, Scf00257.g13958, Scf01585.g25094, Scf00146.g10485, Scf00142.g10338, Scf00059.g6084, Scf00444.g17778, Scf00023.g3139, Scf00850.g22251, Scf00187.g11874, Scf00001.g213, Scf00212.g12731, Scf00192.g12051, Scf00375.g16512, Scf01317.g24493, Scf01314.g24482, ctg60557.g28463, Scf01214.g24191, Scf00276.g14416,
Scf00004.g921, Scf00010.g1685, Scf00248.g13737, Scf00087.g7760, Scf00033.g4020, Scf00063.g6365, Scf00100.g8431, Scf00285.g14664, Scf00532.g19105, Scf00623.g20177, Scf00076.g7112, Scf00329.g15586, Scf00667.g20635, Scf00229.g13246, Scf00194.g12121, Scf00112.g9059, Scf00250.g13791, Scf00429.g17513, Scf00257.g13968, Scf00728.g21205, Scf00006.g1070, Scf00244.g13641, Scf00058.g6060, Scf00001.g60, Scf00038.g4525,
Scf00915.g22701, Scf03178.g26149, Scf00021.g2921, Scf00101.g8482, Scf00155.g10836, Scf00004.g827, Scf00004.g788, Scf00938.g22832, Scf00086.g7692, Scf00087.g7764, Scf00237.g13480, Scf00059.g6106, Scf00092.g8012, Scf00297.g14935, Scf00051.g5506, Scf00581.g19735, Scf00393.g16868, Scf00034.g4171, Scf00496.g18622, Scf00006.g1172, Scf00140.g10294, Scf01661.g25194, Scf00010.g1663, Scf00122.g9539, Scf00429.g17516,
Scf00053.g5691, Scf00351.g16066, Scf00397.g16959, Scf00387.g16757, Scf00187.g11911, Scf00064.g6442, Scf00655.g20523, Scf00168.g11340, Scf00442.g17746, Scf00021.g2870, Scf00148.g10549, Scf00145.g10423, Scf00282.g14598, Scf00195.g12152, Scf00025.g3282, Scf00382.g16677, Scf00041.g4785, Scf00123.g9578, Scf00007.g1209, Scf00043.g4947, Scf00233.g13357, Scf00019.g2747, Scf00002.g446, Scf00093.g8094, Scf00153.g10763,
Scf00282.g14588, Scf00329.g15598, Scf00040.g4647, Scf00028.g3543, Scf00013.g1983, Scf00340.g15814, Scf00045.g5109, Scf00022.g3035, Scf00237.g13479, Scf00504.g18731, Scf00202.g12404, Scf00266.g14186, Scf00139.g10227, Scf00002.g507, Scf00390.g16825, Scf00297.g14934, ctg40886.g28104, Scf00083.g7536, Scf00034.g4173, Scf00045.g5108, Scf00061.g6252, Scf00045.g5095, Scf00371.g16458, Scf00271.g14303, Scf00930.g22781,
Scf00180.g11674, Scf00691.g20859, Scf02918.g26060, Scf00068.g6709, Scf00792.g21799, Scf00002.g484, Scf00603.g19993, Scf00266.g14171, Scf00013.g2060, Scf00031.g3929, Scf00006.g1087, Scf00058.g6050, Scf00120.g9462, Scf00180.g11693, Scf00166.g11250, Scf00056.g5932, Scf01097.g23699, Scf00107.g8792, Scf00160.g11050, ctg13624.g26942, Scf00267.g14217, Scf00293.g14827, Scf00457.g18010, Scf00160.g11031, Scf00872.g22398,
Scf02043.g25593, Scf00029.g3656, Scf00544.g19272, Scf00706.g21002, Scf00076.g7120, ctg15220.g27058, Scf01102.g23726, Scf00001.g328, Scf00059.g6105, Scf00156.g10872, Scf01873.g25441, Scf01136.g23877, Scf00258.g13987, Scf00018.g2628, Scf00001.g184, Scf00069.g6761, Scf00384.g16711, Scf00215.g12846, Scf00011.g1782, Scf00148.g10539, Scf00097.g8315, Scf00512.g18853, Scf00059.g6113, Scf00068.g6656, Scf00242.g13594,
Scf00744.g21358, Scf00281.g14573, Scf00094.g8154, Scf00427.g17483, Scf00567.g19540, Scf00215.g12829, Scf00143.g10385, Scf00336.g15740, Scf00222.g13052, ctg11009.g26698, Scf00066.g6588, Scf00389.g16782, Scf00632.g20271, Scf00051.g5558, Scf01056.g23493, Scf01018.g23279, Scf00512.g18851, Scf01296.g24430, Scf00486.g18459, Scf00570.g19585, Scf01661.g25196, Scf00080.g7384, Scf00020.g2789, Scf00019.g2682, Scf00039.g4585,
Scf00225.g13114, Scf00229.g13254, Scf01098.g23707, Scf00001.g212, Scf00282.g14586, Scf00173.g11479, Scf00055.g5800, Scf00024.g3208, Scf00135.g10121, Scf01832.g25407, Scf00841.g22162, Scf00008.g1387, Scf00140.g10298, Scf00142.g10334, Scf00410.g17183, Scf00018.g2527, Scf00286.g14673, Scf02781.g26007, Scf00911.g22669, Scf01177.g24054, Scf00016.g2370, Scf00001.g295, Scf00094.g8132, Scf00851.g22256, Scf00452.g17917,
Scf00225.g13125, Scf00002.g571, Scf00039.g4549, Scf00064.g6434, Scf00687.g20794, Scf00004.g920, Scf00392.g16851, Scf00782.g21713, Scf00271.g14302, Scf01396.g24703, Scf00118.g9369, Scf00004.g845, Scf00063.g6386, Scf00728.g21206, Scf00005.g1012, Scf00003.g605, Scf00033.g4034, Scf00376.g16535, Scf00215.g12847, Scf00329.g15595, Scf00459.g18053, Scf00098.g8381, Scf00387.g16765, Scf02872.g26048, Scf00074.g7007,
Scf00486.g18460, Scf00346.g15959, Scf00508.g18776, Scf00938.g22833, Scf00959.g22971, ctg15220.g27059, Scf00001.g367, Scf00690.g20844, Scf00134.g10090, Scf00022.g3029, Scf00549.g19339, Scf00043.g4942, Scf00051.g5530, Scf00747.g21385, Scf01973.g25536, Scf00010.g1603, Scf00171.g11436, Scf00036.g4348, Scf00271.g14294, Scf00133.g10017, Scf00063.g6413, Scf00043.g4896, Scf01194.g24117, Scf00393.g16877, Scf00522.g18989,
Scf00130.g9888, Scf00007.g1327, Scf03170.g26142, Scf00032.g3969, Scf00190.g12001, Scf00043.g4879, Scf00127.g9790, Scf00067.g6595, Scf00053.g5659, Scf01368.g24636, Scf00001.g61, Scf01165.g24010, Scf00575.g19663, Scf00390.g16823, Scf00001.g272, Scf00127.g9799, Scf01089.g23669, Scf00076.g7106, Scf01170.g24028, Scf00118.g9368, Scf00093.g8059, Scf00348.g15979, Scf00002.g411, Scf00184.g11783, Scf00449.g17881,
Scf00072.g6861, Scf00039.g4548, Scf00039.g4543, Scf01282.g24401, Scf00190.g12000, Scf00701.g20947, Scf00019.g2678, Scf00064.g6485, Scf00073.g6927, Scf00193.g12101, Scf00034.g4191, Scf00033.g4032, Scf00222.g13037, Scf01114.g23780, Scf00002.g573, Scf00303.g15071, Scf00321.g15421, Scf00340.g15811, Scf00069.g6733, Scf00192.g12049, Scf00043.g4955, Scf00357.g16185, Scf00089.g7879, Scf00148.g10579, Scf00205.g12506,
Scf00005.g981, Scf00766.g21564, Scf00155.g10824, Scf00029.g3689, Scf00063.g6376, Scf00023.g3106, Scf00133.g10025, Scf00044.g5035, Scf00766.g21559, Scf00340.g15824, Scf00059.g6107, Scf00067.g6604, Scf02385.g25824, Scf00041.g4795, Scf00021.g2881, Scf00917.g22711, Scf00349.g16001, Scf00187.g11913, Scf01402.g24724, Scf00780.g21680, Scf00404.g17079, Scf00231.g13309, Scf00133.g10033, Scf00254.g13882, Scf01139.g23895,
Scf00910.g22661, Scf00184.g11792, Scf00005.g923, Scf00334.g15683, Scf00001.g102, Scf00029.g3632, Scf00062.g6287, Scf00029.g3646, Scf00151.g10677, Scf00241.g13578, Scf00590.g19840, Scf00745.g21374, Scf00001.g11, Scf01340.g24565, Scf00040.g4656, Scf01984.g25544, Scf00027.g3513, Scf00038.g4486, Scf00087.g7743, Scf00682.g20763, Scf00001.g211, Scf00712.g21058, Scf00115.g9222, Scf00385.g16722, Scf01242.g24282,
Scf00107.g8805, Scf00365.g16345, ctg10513.g26633, Scf00768.g21585, Scf00618.g20127, Scf00159.g11000, Scf00812.g21957, Scf00007.g1222, Scf00045.g5045, Scf00667.g20640, Scf00513.g18859, Scf00082.g7507, Scf00340.g15833, Scf00003.g649, Scf01061.g23525, Scf00983.g23112, Scf00050.g5480, Scf00487.g18488, Scf00422.g17410, Scf00043.g4914, Scf00061.g6251, Scf00034.g4188, Scf00416.g17286, Scf00110.g8976, Scf00390.g16820,
Scf00192.g12054, Scf00036.g4371, Scf00371.g16434, Scf00301.g15024, Scf00658.g20554, Scf00043.g4933, Scf00502.g18699, Scf00487.g18470, Scf00029.g3671, Scf00004.g907, Scf00029.g3713, Scf00568.g19558, Scf00008.g1454, Scf00090.g7898, Scf00080.g7346, Scf00026.g3420, Scf00053.g5664, Scf00184.g11782, Scf00120.g9444, Scf00093.g8095, ctg11702.g26764, Scf00210.g12672, Scf00139.g10220, Scf00910.g22657, Scf00029.g3672,
Scf00342.g15869, Scf00276.g14433, Scf00806.g21923, Scf00018.g2627, Scf00149.g10588, Scf00029.g3655, Scf00005.g1003, Scf00213.g12754, Scf00045.g5113, Scf00963.g22994, Scf00987.g23131, Scf00530.g19078, Scf00013.g1990, Scf00334.g15685, Scf00890.g22521, Scf00215.g12828, Scf00516.g18911, Scf00023.g3140, Scf00397.g16944, Scf01049.g23457, Scf00780.g21679, Scf00050.g5479, Scf01829.g25404, Scf00384.g16714, Scf00022.g3070,
Scf00258.g13977, Scf01042.g23423, Scf00158.g10957, Scf00076.g7119, Scf00001.g283, Scf00001.g142, Scf00044.g4970, Scf00018.g2515, Scf00001.g164, Scf00068.g6663, Scf00127.g9777, Scf00851.g22252, Scf00069.g6734, Scf00031.g3895, Scf00776.g21654, Scf00047.g5256, Scf00075.g7055, Scf00007.g1246, Scf00066.g6573, Scf00028.g3559, Scf00082.g7502, Scf00276.g14410, Scf00092.g8025, Scf00001.g290, Scf00112.g9050,
Scf00004.g908, Scf00453.g17922, Scf01657.g25185, Scf00098.g8382, Scf00031.g3928, Scf00086.g7693, Scf01402.g24725, Scf00060.g6158, Scf00035.g4223, Scf00202.g12386, Scf00166.g11251, Scf00701.g20951, Scf00353.g16104, Scf00108.g8847, Scf00763.g21527, Scf00130.g9883, Scf00455.g17967, Scf00059.g6091, Scf00193.g12100, Scf00329.g15600, Scf01713.g25266, Scf00217.g12914, Scf00603.g19985, Scf00057.g5983, Scf00083.g7537,
Scf00001.g20, Scf00111.g8986, Scf00069.g6768, Scf00844.g22188, Scf00100.g8430, Scf00011.g1799, Scf00003.g697, Scf00127.g9768, Scf01669.g25210, Scf00124.g9655, Scf01838.g25412, Scf00061.g6224, Scf00043.g4902, Scf00029.g3645, Scf00007.g1328, Scf00660.g20558, Scf00036.g4342, Scf00032.g3970, Scf00056.g5884, Scf00046.g5200, Scf00777.g21664, Scf00164.g11200, Scf00160.g11013, Scf00111.g9016, Scf00030.g3819,
Scf00477.g18296, Scf00014.g2149, Scf01317.g24494, Scf00208.g12616, Scf00336.g15742, Scf00695.g20883, Scf00345.g15917, Scf00118.g9337, Scf00358.g16204, Scf00329.g15601, Scf00377.g16575, Scf00417.g17323, Scf03485.g26230, Scf00039.g4613, Scf00493.g18574, Scf00097.g8299, Scf00306.g15129, Scf00148.g10580, Scf00332.g15663, Scf00054.g5769, Scf00203.g12422, Scf00268.g14223, Scf00001.g271, Scf00772.g21622, Scf00476.g18288,
Scf00008.g1414, Scf00429.g17521, Scf00603.g19994, Scf00742.g21342, Scf00331.g15647, Scf00031.g3904, Scf00401.g17036, Scf00603.g19981, Scf00115.g9221, Scf00277.g14444, Scf00096.g8287, Scf00301.g15034, Scf00023.g3105, Scf00191.g12030, Scf01128.g23845, Scf00060.g6157, Scf00265.g14148, Scf02435.g25846, Scf00632.g20277, Scf00004.g905, Scf01067.g23562, Scf00001.g214, Scf00061.g6263, Scf00018.g2601, Scf00396.g16935,
Scf00118.g9379, Scf00179.g11663, Scf00304.g15094, Scf00226.g13157, Scf00222.g13046, Scf00014.g2148, Scf00014.g2126, Scf00495.g18602, Scf00075.g7049, Scf01107.g23742, Scf00043.g4915, Scf00008.g1386, Scf00093.g8121, Scf00170.g11425, Scf00054.g5750, Scf00382.g16678, Scf00452.g17913, Scf00394.g16890, Scf00661.g20578, Scf00021.g2961, Scf00127.g9778, Scf00945.g22868, Scf00745.g21366, Scf00079.g7300, Scf00005.g983,
Scf00642.g20383, Scf00086.g7728, Scf00273.g14346, Scf00422.g17409, Scf01060.g23514, Scf02408.g25839, Scf01049.g23460, Scf00199.g12324, Scf00005.g1019, Scf00016.g2344, Scf00021.g2869, Scf00202.g12403, Scf00393.g16869, Scf00151.g10680, Scf00087.g7744, Scf00545.g19286, Scf01296.g24429, Scf00041.g4716, Scf00696.g20893, Scf00005.g955, Scf00034.g4150, Scf00411.g17207, Scf00112.g9057, Scf00042.g4820, Scf00449.g17879,
Scf00044.g5010, Scf00107.g8795, Scf00021.g2894, Scf00121.g9489, Scf00301.g15035, Scf00218.g12956, Scf00045.g5065, Scf00038.g4528, Scf00031.g3910, Scf00588.g19824
